Organism: Pseudonocardia hydrocarbonoxydans. Proteins placed by automatic annotation (unreviewed entries).

Sub-pathway: 1,4-dihydroxy-2-naphthoate from chorismate
Step 2 of 7: 2-succinyl-5-enolpyruvyl-6-hydroxy-3-cyclohexene-1-carboxylic-acid synthase (EC 2.2.1.9). Genes: menD (PHY01_30300, A0A4Y3WPD9)
  isochorismate + 2-oxoglutarate + H(+) = 5-enolpyruvoyl-6-hydroxy-2-succinyl-cyclohex-3-ene-1-carboxylate + CO2 [RHEA:25593]
Step 4 of 7: o-succinylbenzoate synthase (EC 4.2.1.113). Genes: menC (PHY01_12920, A0A4Y3WMC2)
  (1R,6R)-6-hydroxy-2-succinyl-cyclohexa-2,4-diene-1-carboxylate = 2-succinylbenzoate + H2O [RHEA:10196]
Step 6 of 7: 1,4-dihydroxy-2-naphthoyl-CoA synthase (EC 4.1.3.36). Genes: menB (PHY01_30550, A0A4Y3WPF7)
  2-succinylbenzoyl-CoA + H(+) = 1,4-dihydroxy-2-naphthoyl-CoA + H2O [RHEA:26562]

Pathway: 1,4-dihydroxy-2-naphthoate biosynthesis (quinol/quinone metabolism) in Pseudonocardia hydrocarbonoxydans.
